Solute transport > channels > ligand-gated cation channel (GLR)
Carica papaya, MapMan bin assignment (PLAZA 5.0)

Identifier: 24.3.9
Parent bin: Solute transport > channels

Genes assigned to this bin (12):
- Cpa.g.sc23.46
- Cpa.g.sc8.219
- Cpa.g.sc8.218
- Cpa.g.sc26.162
- Cpa.g.sc8.46
- Cpa.g.sc60.16
- Cpa.g.sc8.217
- Cpa.g.sc6.360
- Cpa.g.sc209.9
- Cpa.g.sc450.3
- Cpa.g.sc60.15
- Cpa.g.sc14.124
